Carbon fixation in photosynthetic organisms - Prevotella melaninogenica
KEGG pathway pmz00710
Organism: Prevotella melaninogenica (Prokaryotes > Bacteria > Bacteroidota > Prevotella)
Projected from a reference pathway through KEGG orthologs, so not all of it need apply to this organism.
Class: Metabolism > Energy metabolism

CAM (Crassulacean acid metabolism), light (module M00169, complete in this genome)
1. (S)-Malate <=> Pyruvate + CO2. (S)-Malate + NADP+ <=> Pyruvate + CO2 + NADPH + H+ (R00216, EC 1.1.1.40). Catalysed by malate dehydrogenase (oxaloacetate-decarboxylating)(NADP+): HMPREF0659_A6863.
2. Pyruvate => Phosphoenolpyruvate. ATP + Pyruvate + Orthophosphate <=> AMP + Phosphoenolpyruvate + Diphosphate (R00206, EC 2.7.9.1). Catalysed by pyruvate, orthophosphate dikinase: ppdK (HMPREF0659_A5567).

Reductive pentose phosphate cycle (Calvin cycle) (module M00165, partly present)
1. CO2 + D-Ribulose 1,5-bisphosphate => 3-Phospho-D-glycerate. Reaction R00024. No gene is listed for this step.
2. 3-Phospho-D-glycerate => 3-Phospho-D-glyceroyl phosphate. ATP + 3-Phospho-D-glycerate <=> ADP + 3-Phospho-D-glyceroyl phosphate (R01512, EC 2.7.2.3). Catalysed by phosphoglycerate kinase: pgk (HMPREF0659_A6964).
3. 3-Phospho-D-glyceroyl phosphate => D-Glyceraldehyde 3-phosphate. D-Glyceraldehyde 3-phosphate + Orthophosphate + NAD+ <=> 3-Phospho-D-glyceroyl phosphate + NADH + H+ (R01061, EC 1.2.1.12). Catalysed by glyceraldehyde 3-phosphate dehydrogenase (phosphorylating): gap (HMPREF0659_A5935).
4. D-Glyceraldehyde 3-phosphate => Glycerone phosphate. Reaction R01015. No gene is listed for this step.
5. D-Glyceraldehyde 3-phosphate + Glycerone phosphate => D-Fructose 1,6-bisphosphate. D-Fructose 1,6-bisphosphate <=> Glycerone phosphate + D-Glyceraldehyde 3-phosphate (R01068, EC 4.1.2.13). Catalysed by fructose-bisphosphate aldolase, class II: fba (HMPREF0659_A5379).
6. D-Fructose 1,6-bisphosphate => D-Fructose 6-phosphate. D-Fructose 1,6-bisphosphate + H2O <=> D-Fructose 6-phosphate + Orthophosphate (R00762, EC 3.1.3.11). Catalysed by fructose-1,6-bisphosphatase III: HMPREF0659_A6511.
7. D-Fructose 6-phosphate + D-Glyceraldehyde 3-phosphate <=> D-Erythrose 4-phosphate + D-Xylulose 5-phosphate (R01067, EC 2.2.1.1). Catalysed by transketolase: HMPREF0659_A6472.
8. D-Erythrose 4-phosphate + Glycerone phosphate => Sedoheptulose 1,7-bisphosphate. Sedoheptulose 1,7-bisphosphate <=> Glycerone phosphate + D-Erythrose 4-phosphate (R01829, EC 4.1.2.13). Catalysed by fructose-bisphosphate aldolase, class II: fba.
9. From the product of step 7: D-Erythrose 4-phosphate + D-Fructose 6-phosphate => Sedoheptulose 7-phosphate + D-Glyceraldehyde 3-phosphate. Reaction R08575. No gene is listed for this step.
10. From the product of step 8: Sedoheptulose 1,7-bisphosphate => Sedoheptulose 7-phosphate. Reaction R01845. No gene is listed for this step.
11. Sedoheptulose 7-phosphate + D-Glyceraldehyde 3-phosphate <=> D-Ribose 5-phosphate + D-Xylulose 5-phosphate (R01641, EC 2.2.1.1). Catalysed by transketolase: HMPREF0659_A6472.
12. D-Ribose 5-phosphate <=> D-Ribulose 5-phosphate (R01056, EC 5.3.1.6). Catalysed by ribose 5-phosphate isomerase B: rpiB (HMPREF0659_A6471).
13. From the product of step 11: D-Xylulose 5-phosphate => D-Ribulose 5-phosphate. D-Ribulose 5-phosphate <=> D-Xylulose 5-phosphate (R01529, EC 5.1.3.1). Catalysed by ribulose-phosphate 3-epimerase: rpe (HMPREF0659_A5924).
14. D-Ribulose 5-phosphate => D-Ribulose 1,5-bisphosphate. Reaction R01523. No gene is listed for this step.

Further reactions
Oxaloacetate => (S)-Malate. (S)-Malate + NAD+ <=> Oxaloacetate + NADH + H+ (R00342, EC 1.1.1.37). Catalysed by malate dehydrogenase: HMPREF0659_A5283.
Oxaloacetate => Phosphoenolpyruvate. ATP + Oxaloacetate <=> ADP + Phosphoenolpyruvate + CO2 (R00341, EC 4.1.1.49). Catalysed by phosphoenolpyruvate carboxykinase (ATP): pckA (HMPREF0659_A6371).

Modules complete in this genome
CAM (Crassulacean acid metabolism), light (M00169)
